1,2-propanediol degradation in Ruminococcus callidus ATCC 27760

Class: Polyol metabolism. Proteins placed by automatic annotation (unreviewed entries).

Member: phosphate propanoyltransferase (EC 2.3.1.222). Genes: RUMCAL_02389 (U2KK95)
  propanoyl-CoA + phosphate = propanoyl phosphate + CoA [RHEA:28046]
